LPS lipid A biosynthesis in Thioalkalivibrio halophilus

Class: Bacterial outer membrane biogenesis. Proteins placed by automatic annotation (unreviewed entries).

Member: UDP-N-acetylglucosamine diphosphorylase (EC 2.7.7.23); glucosamine-1-phosphate N-acetyltransferase (EC 2.3.1.157). Genes: glmU (B1A74_09365, A0A1V2ZXH2)
  N-acetyl-alpha-D-glucosamine 1-phosphate + UTP + H(+) = UDP-N-acetyl-alpha-D-glucosamine + diphosphate [RHEA:13509]
  alpha-D-glucosamine 1-phosphate + acetyl-CoA = N-acetyl-alpha-D-glucosamine 1-phosphate + CoA + H(+) [RHEA:13725]
